ecMitoYeast_batch_w_carriers (mitoYeast-GEM): Propanoate metabolism
Organism: Saccharomyces cerevisiae S288C
31 reactions and 21 genes.

reaction | equation | compartment | EC | gene rule | PMID
r_0068No1: 4-aminobutyrate transaminase (No1) | 2-oxoglutarate + gamma-aminobutyrate + 1.8038e-05 holo_prot_P17649 -> L-glutamate + succinic semialdehyde | cytoplasm | - | UGA1 | -
arm_r_0112: acetyl-CoA synthetase (arm) | acetate + ATP + CoA -> pmet_r_0112 | cytoplasm | - | ACS1 or ACS2 | -
r_0112No1: acetyl-CoA synthetase (No1) | 4.4516e-06 holo_prot_Q01574 + pmet_r_0112 -> acetyl-CoA + AMP + diphosphate | cytoplasm | - | ACS1 | -
r_0103No1: acetyl-CoA C-acetyltransferase (No1) | 2 acetyl-CoA + 3.0864e-07 holo_prot_P41338 -> acetoacetyl-CoA + CoA | cytoplasm | - | ERG10 | -
r_0103_REVNo1: acetyl-CoA C-acetyltransferase (reversible) (No1) | acetoacetyl-CoA + CoA + 5.5556e-11 holo_prot_P41338 -> 2 acetyl-CoA | cytoplasm | - | ERG10 | -
r_0109No1: acetyl-CoA carboxylase, reaction (No1) | acetyl-CoA + ATP + bicarbonate + 8.5022e-06 holo_prot_Q00955 -> ADP + H+ + malonyl-CoA + phosphate | cytoplasm | - | ACC1 | -
r_0112No2: acetyl-CoA synthetase (No2) | 4.4516e-06 holo_prot_P52910 + pmet_r_0112 -> acetyl-CoA + AMP + diphosphate | cytoplasm | - | ACS2 | -
r_0113No1: acetyl-CoA synthetase (No1) | acetate [mitochondrion] + ATP [mitochondrion] + CoA [mitochondrion] + 4.4516e-06 holo_prot_Q01574 [mitochondrial membrane] -> acetyl-CoA [mitochondrion] + AMP [mitochondrion] + diphosphate [mitochondrion] | several | - | ACS1 | -
r_0108No1: acetyl-Coa carboxylase (No1) | acetyl-CoA + ATP + bicarbonate + 2.354e-05 holo_prot_P32874 -> ADP + H+ + malonyl-CoA + phosphate | mitochondrion | - | HFA1 | -
r_0114No1: acetyl-CoA synthetase nuclear (No1) | acetate [nucleus] + ATP [nucleus] + CoA [nucleus] + 4.4516e-06 holo_prot_P52910 [cytoplasm] -> acetyl-CoA [nucleus] + AMP [nucleus] + diphosphate [nucleus] | several | - | ACS2 | -
r_0501No1: glycine cleavage system (No1) | L-glycine + NAD + THF + 1.6898e-07 holo_prot_P39726 + 1.6898e-07 holo_prot_P09624 + 1.6898e-07 holo_prot_P48015 + 1.6898e-07 holo_prot_P49095 -> 5,10-methylenetetrahydrofolate + ammonium + CO2 + NADH | mitochondrion | - | GCV3 and GCV1 and LPD1 and GCV2 | -
arm_r_0688: L-lactaldehyde:NADP+ 1-oxidoreductase (arm) | H+ + methylglyoxal + NADPH -> pmet_r_0688 | cytoplasm | - | GRE3 or GRE2 | -
r_0688No1: L-lactaldehyde:NADP+ 1-oxidoreductase (No1) | 1.0443e-06 holo_prot_P38715 + pmet_r_0688 -> (S)-lactaldehyde + NADP(+) | cytoplasm | - | GRE3 | -
r_0688No2: L-lactaldehyde:NADP+ 1-oxidoreductase (No2) | 7.5689e-05 holo_prot_Q12068 + pmet_r_0688 -> (S)-lactaldehyde + NADP(+) | cytoplasm | - | GRE2 | -
r_0961No1: pyruvate dehydrogenase (No1) | CoA + NAD + pyruvate + 3.9739e-06 holo_prot_P12695 + 3.9739e-06 holo_prot_P09624 + 3.9739e-06 holo_prot_P16387 + 3.9739e-06 holo_prot_P16451 + 3.9739e-06 holo_prot_P32473 -> acetyl-CoA + CO2 + NADH | mitochondrion | - | PDB1 and PDA1 and LPD1 and PDX1 and LAT1 | -
r_1030No1: tetrahydrofolate aminomethyltransferase (No1) | 5,10-methenyl-THF + H2O + 1.6898e-07 holo_prot_P39726 + 1.6898e-07 holo_prot_P09624 + 1.6898e-07 holo_prot_P48015 + 1.6898e-07 holo_prot_P49095 -> 5-formyltetrahydrofolic acid + H+ | mitochondrion | - | GCV3 and GCV1 and LPD1 and GCV2 | -
r_0117No1: aconitase (No1) | 2-methylcitrate + 0.00019534 holo_prot_Q12428 -> (2S,3R)-3-hydroxybutane-1,2,3-tricarboxylic acid | mitochondrion | - | PDH1 | -
r_0117_REVNo1: aconitase (reversible) (No1) | (2S,3R)-3-hydroxybutane-1,2,3-tricarboxylic acid + 0.00019534 holo_prot_Q12428 -> 2-methylcitrate | mitochondrion | - | PDH1 | -
r_0504No1: glycine-cleavage complex (lipoamide) (No1) | H+ + L-glycine + lipoamide + 4.2801e-07 holo_prot_P39726 + 4.2801e-07 holo_prot_P09624 + 4.2801e-07 holo_prot_P48015 + 4.2801e-07 holo_prot_P49095 -> CO2 + S(8)-aminomethyldihydrolipoamide | mitochondrion | - | GCV3 and GCV1 and LPD1 and GCV2 | -
r_0509No1: glycine-cleavage system (lipoamide) (No1) | S(8)-aminomethyldihydrolipoamide + THF + 1.6898e-07 holo_prot_P39726 + 1.6898e-07 holo_prot_P09624 + 1.6898e-07 holo_prot_P48015 + 1.6898e-07 holo_prot_P49095 -> 5,10-methylenetetrahydrofolate + ammonium + dihydrolipoamide | mitochondrion | - | GCV3 and GCV1 and LPD1 and GCV2 | -
arm_r_0505: glycine-cleavage complex (lipoamide) (arm) | dihydrolipoamide + NAD -> pmet_r_0505 | mitochondrion | - | (GCV3 and GCV1 and LPD1 and GCV2) or (KGD2 and LPD1 and KGD1) | -
r_0505No1: glycine-cleavage complex (lipoamide) (No1) | 3.0899e-07 holo_prot_P39726 + 3.0899e-07 holo_prot_P09624 + 3.0899e-07 holo_prot_P48015 + 3.0899e-07 holo_prot_P49095 + pmet_r_0505 -> H+ + lipoamide + NADH | mitochondrion | - | GCV3 and GCV1 and LPD1 and GCV2 | -
r_0832No1: oxoglutarate dehydrogenase (lipoamide) (No1) | 2-oxoglutarate + H+ + lipoamide + 4.996e-06 holo_prot_P19262 + 4.996e-06 holo_prot_P09624 + 4.996e-06 holo_prot_P20967 -> CO2 + S(8)-succinyldihydrolipoamide | mitochondrion | - | KGD2 and LPD1 and KGD1 | -
r_0831No1: oxoglutarate dehydrogenase (dihydrolipoamide S-succinyltransferase) (No1) | CoA + S(8)-succinyldihydrolipoamide + 4.996e-06 holo_prot_P19262 + 4.996e-06 holo_prot_P09624 + 4.996e-06 holo_prot_P20967 -> dihydrolipoamide + succinyl-CoA | mitochondrion | - | KGD2 and LPD1 and KGD1 | -
r_1022No1: succinate-CoA ligase (ADP-forming) (No1) | ADP + phosphate + succinyl-CoA + 1.382e-06 holo_prot_P53312 + 1.382e-06 holo_prot_P53598 -> ATP + CoA + succinate | mitochondrion | - | LSC2 and LSC1 | -
r_0505No2: glycine-cleavage complex (lipoamide) (No2) | 9.992e-06 holo_prot_P19262 + 9.992e-06 holo_prot_P09624 + 9.992e-06 holo_prot_P20967 + pmet_r_0505 -> H+ + lipoamide + NADH | mitochondrion | - | KGD2 and LPD1 and KGD1 | -
r_0506No1: glycine-cleavage complex (lipoylprotein) (No1) | H+ + L-glycine + lipoylprotein + 1.6898e-07 holo_prot_P39726 + 1.6898e-07 holo_prot_P09624 + 1.6898e-07 holo_prot_P48015 + 1.6898e-07 holo_prot_P49095 -> CO2 + S(8)-aminomethyldihydrolipoylprotein | mitochondrion | - | GCV3 and GCV1 and LPD1 and GCV2 | -
r_0507No1: glycine-cleavage complex (lipoylprotein) (No1) | S(8)-aminomethyldihydrolipoylprotein + THF + 1.6898e-07 holo_prot_P39726 + 1.6898e-07 holo_prot_P09624 + 1.6898e-07 holo_prot_P48015 + 1.6898e-07 holo_prot_P49095 -> 5,10-methylenetetrahydrofolate + ammonium + dihydrolipoylprotein | mitochondrion | - | GCV3 and GCV1 and LPD1 and GCV2 | -
r_0508No1: glycine-cleavage complex (lipoylprotein) (No1) | dihydrolipoylprotein + NAD + 1.6898e-07 holo_prot_P39726 + 1.6898e-07 holo_prot_P09624 + 1.6898e-07 holo_prot_P48015 + 1.6898e-07 holo_prot_P49095 -> H+ + lipoylprotein + NADH | mitochondrion | - | GCV3 and GCV1 and LPD1 and GCV2 | -
r_0668No1: itaconate-CoA ligase (ADP-forming) (No1) | ATP + CoA + itaconate + 4.7241e-06 holo_prot_P53312 + 4.7241e-06 holo_prot_P53598 -> ADP + itaconyl-CoA + phosphate | mitochondrion | - | LSC2 and LSC1 | -
r_0668_REVNo1: itaconate-CoA ligase (ADP-forming) (reversible) (No1) | ADP + itaconyl-CoA + phosphate + 1.2626e-05 holo_prot_P53312 + 1.2626e-05 holo_prot_P53598 -> ATP + CoA + itaconate | mitochondrion | - | LSC2 and LSC1 | -